A KEGG organism pathway
Organism: Thermotoga sp. RQ2 (Prokaryotes > Bacteria > Thermotogota > Thermotoga)
Genes are placed on KEGG's reference pathway by orthology. The organism may not use every step.

Genes:
* TRQ2_1212: glycosyl transferase family 4 [K02851; EC 2.7.8.33, 2.7.8.35]

This pathway is O-Antigen repeat unit biosynthesis - Thermotoga sp. RQ2.
KEGG pathway trq00542
Class: Metabolism > Glycan biosynthesis and metabolism

O-antigen is a repetitive glycan polymer synthesized as the most variable part in the lipopolysaccharide (LPS) biosynthesis (map00541). Structural diversity of O-antigen repeat units results from genetic diversity as summarized here for completely sequenced Escherichia coli genomes, many of which are for pathogenic strains.
